Coenzyme M-coenzyme B heterodisulfide reduction in Methanocaldococcus bathoardescens

Class: Cofactor metabolism. Proteins placed by automatic annotation (unreviewed entries).

Other members. Genes: JH146_1037 (A0A076LBU4), JH146_0654 (A0A076LG97), JH146_1036 (A0A076LJX5)
